# Lysine biosynthesis - Oxynema acuminatum
KEGG pathway oac00300
Organism: Oxynema acuminatum (Prokaryotes > Bacteria > Cyanobacteriota > Oxynema)
Genes are placed on KEGG's reference pathway by orthology. The organism may not use every step.
Class: Metabolism > Amino acid metabolism

## Lysine biosynthesis, DAP aminotransferase pathway, aspartate => lysine (module M00527, complete in this genome)
Step 1: L-Aspartate => 4-Phospho-L-aspartate. ATP + L-Aspartate <=> ADP + 4-Phospho-L-aspartate (R00480, EC 2.7.2.4). Catalysed by aspartate kinase: Oscil6304_3322.
Step 2: 4-Phospho-L-aspartate => L-Aspartate 4-semialdehyde. L-Aspartate 4-semialdehyde + Orthophosphate + NADP+ <=> 4-Phospho-L-aspartate + NADPH + H+ (R02291, EC 1.2.1.11). Catalysed by aspartate-semialdehyde dehydrogenase: Oscil6304_1363.
Step 3: L-Aspartate 4-semialdehyde => (2S,4S)-4-Hydroxy-2,3,4,5-tetrahydrodipicolinate. L-Aspartate 4-semialdehyde + Pyruvate <=> (2S,4S)-4-Hydroxy-2,3,4,5-tetrahydrodipicolinate + H2O (R10147, EC 4.3.3.7). Catalysed by 4-hydroxy-tetrahydrodipicolinate synthase: Oscil6304_1364.
Step 4: (2S,4S)-4-Hydroxy-2,3,4,5-tetrahydrodipicolinate => 2,3,4,5-Tetrahydrodipicolinate. 2,3,4,5-Tetrahydrodipicolinate + NAD+ + H2O <=> (2S,4S)-4-Hydroxy-2,3,4,5-tetrahydrodipicolinate + NADH + H+ (R04198, EC 1.17.1.8). Catalysed by 4-hydroxy-tetrahydrodipicolinate reductase: Oscil6304_2328. Alternatively: 2,3,4,5-Tetrahydrodipicolinate + NADP+ + H2O <=> (2S,4S)-4-Hydroxy-2,3,4,5-tetrahydrodipicolinate + NADPH + H+ (R04199, EC 1.17.1.8). Catalysed by 4-hydroxy-tetrahydrodipicolinate reductase: Oscil6304_2328.
Step 5: 2,3,4,5-Tetrahydrodipicolinate <=> LL-2,6-Diaminoheptanedioate. LL-2,6-Diaminoheptanedioate + 2-Oxoglutarate <=> 2,3,4,5-Tetrahydrodipicolinate + L-Glutamate + H2O (R07613, EC 2.6.1.83). Catalysed by LL-diaminopimelate aminotransferase: Oscil6304_3181, Oscil6304_3269, Oscil6304_4156.
Step 6: LL-2,6-Diaminoheptanedioate <=> meso-2,6-Diaminoheptanedioate (R02735, EC 5.1.1.7). Catalysed by diaminopimelate epimerase: Oscil6304_1278.
Step 7: meso-2,6-Diaminoheptanedioate => L-Lysine. meso-2,6-Diaminoheptanedioate <=> L-Lysine + CO2 (R00451, EC 4.1.1.20). Catalysed by diaminopimelate decarboxylase: Oscil6304_5082.

## Further reactions
  N-Succinyl-2-L-amino-6-oxoheptanedioate <=> N-Succinyl-LL-2,6-diaminoheptanedioate. N-Succinyl-LL-2,6-diaminoheptanedioate + 2-Oxoglutarate <=> N-Succinyl-2-L-amino-6-oxoheptanedioate + L-Glutamate (R04475, EC 2.6.1.17). Catalysed by acetylornithine/N-succinyldiaminopimelate aminotransferase: Oscil6304_4368.
  meso-2,6-Diaminoheptanedioate => UDP-N-acetylmuramoyl-L-alanyl-gamma-D-glutamyl-meso-2,6-diaminopimelate. ATP + UDP-N-acetylmuramoyl-L-alanyl-D-glutamate + meso-2,6-Diaminoheptanedioate <=> ADP + Orthophosphate + UDP-N-acetylmuramoyl-L-alanyl-gamma-D-glutamyl-meso-2,6-diaminopimelate (R02788, EC 6.3.2.13). Catalysed by UDP-N-acetylmuramoyl-L-alanyl-D-glutamate--2,6-diaminopimelate ligase: Oscil6304_3696.
  UDP-N-acetylmuramoyl-L-alanyl-gamma-D-glutamyl-meso-2,6-diaminopimelate => UDP-N-acetylmuramoyl-L-alanyl-D-glutamyl-6-carboxy-L-lysyl-D-alanyl-D-alanine. ATP + UDP-N-acetylmuramoyl-L-alanyl-gamma-D-glutamyl-meso-2,6-diaminopimelate + D-Alanyl-D-alanine <=> ADP + Orthophosphate + UDP-N-acetylmuramoyl-L-alanyl-D-glutamyl-6-carboxy-L-lysyl-D-alanyl-D-alanine (R04617, EC 6.3.2.10). Catalysed by UDP-N-acetylmuramoyl-tripeptide--D-alanyl-D-alanine ligase: Oscil6304_5474.
  L-Homoserine <=> L-Aspartate 4-semialdehyde. L-Homoserine + NAD+ <=> L-Aspartate 4-semialdehyde + NADH + H+ (R01773, EC 1.1.1.3). Catalysed by homoserine dehydrogenase: Oscil6304_0197.
  L-Homoserine <=> L-Aspartate 4-semialdehyde. L-Homoserine + NADP+ <=> L-Aspartate 4-semialdehyde + NADPH + H+ (R01775, EC 1.1.1.3). Catalysed by homoserine dehydrogenase: Oscil6304_0197.

## Modules complete in this genome
  Lysine biosynthesis, DAP aminotransferase pathway, aspartate => lysine (M00527)
